Organism: Glycine max
Source: MapMan bin assignment (MapMan store resource 533)

Genes assigned to this bin (3):
- glyma.03g042500
- LOC100802561 (solute carrier family 40 member 2)
- LOC100813172 (solute carrier family 40 member 1)

MapMan bin: Nutrient uptake > transition metal homeostasis > transport > transition metal cation transporter (IREG)
Identifier: 25.4.4.9
Parent bin: Nutrient uptake > transition metal homeostasis > transport
